EMBL GEMs Levilinea saccharolytica KIBI 1: Transport, Outer Membrane
Organism: Levilinea saccharolytica KIBI 1
7 reactions and 1 gene.
The model file names no subsystems; reactions are grouped by the subsystem or pathway that their identifiers have in BiGG, VMH, KEGG or MetaCyc, so a group may be only a fragment of its pathway.

reaction | equation | compartment | EC | gene rule | PMID
Ketogluconate transport via diffusion  extracellular to periplasm | 2-Dehydro-D-gluconate [extracellular space] <=> 2-Dehydro-D-gluconate [periplasm] | several | - | - | -
3,4DHBZt2 | 3,4-Dihydroxybenzoate [extracellular space] <=> 3,4-Dihydroxybenzoate [periplasm] | several | - | - | -
4-Hydroxybenzoate transport (extracellular) | 4-Hydroxybenzoate [extracellular space] <=> 4-Hydroxybenzoate [periplasm] | several | - | - | -
Arsenate transporter (extracellular to periplasm) | Arsenate [extracellular space] <=> Arsenate [periplasm] | several | - | - | -
4-hydroxyphenylacetate transport via diffusion (extracellular to periplasm) | 4-Hydroxyphenylacetate [extracellular space] <=> 4-Hydroxyphenylacetate [periplasm] | several | - | WP_062418125.1 | -
Oxalate:Formate antiporter (extracellular to periplasm) | Oxalate [extracellular space] <=> Oxalate [periplasm] | several | - | - | -
Salmochelin S4 Fe III transport via ton system extracellular | H+ [periplasm] + Salmochelin-S4-Fe-III [extracellular space] => H+ [cytosol] + Salmochelin-S4-Fe-III [periplasm] | several | - | - | -